Organism: Entomobacter blattae G55GP, genome GCF_014672835.1 (Alphaproteobacteria); 4 of 7 orthologous groups of one pathway present.

- PncA, Ureidoacrylate amidohydrolase (COG1335; EC 3.5.1.110): JGUZn3_RS05545 (WP_203414653.1, 226 aa), JGUZn3_RS07615 (WP_203412967.1, 211 aa), JGUZn3_RS10195 (WP_203413406.1, 225 aa), JGUZn3_RS10235 (WP_203413412.1, 231 aa)
  (1) (Z)-3-ureidoacrylate + H2O + H(+) = (Z)-3-aminoacrylate + NH4(+) + CO2. (2) (Z)-2-methylureidoacrylate + H2O + H(+) = (Z)-2-methylaminoacrylate + NH4(+) + CO2
- RidA, Enamine deaminase RidA (COG0251; EC 3.5.99.10): JGUZn3_RS03370 (WP_203414319.1, 157 aa), JGUZn3_RS03555 (WP_203414351.1, 116 aa), JGUZn3_RS11850 (WP_203413704.1, 178 aa)
  (1) 2-iminobutanoate + H2O = 2-oxobutanoate + NH4(+). (2) 2-iminopropanoate + H2O = pyruvate + NH4(+)
- NfnB, Malonic semialdehyde reductase (COG0778; EC 1.1.1.298): JGUZn3_RS01275 (WP_203413984.1, 200 aa), JGUZn3_RS01980 (WP_203414092.1, 216 aa), JGUZn3_RS03245 (WP_203414298.1, 212 aa), JGUZn3_RS08870 (WP_203413183.1, 199 aa), JGUZn3_RS11485 (WP_203413639.1, 196 aa)
  3-hydroxypropanoate + NADP(+) = 3-oxopropanoate + NADPH + H(+)
- YdfG, 3-hydroxy acid dehydrogenase (COG4221; 1.1.1.298;EC 1.1.1.381): JGUZn3_RS00595 (WP_203413872.1, 257 aa)
  3-hydroxypropanoate + NADP(+) = 3-oxopropanoate + NADPH + H(+); L-allo-threonine + NADP(+) = aminoacetone + CO2 + NADPH
Not found in this genome: SsuD (COG2141), RutF (COG1853), UraA (COG2233)

Pathway or system: Pyrimidine degradation.
